Organism: Mycolicibacterium agri. Proteins placed by automatic annotation (unreviewed entries).

Sub-pathway: D-glyceraldehyde 3-phosphate and glycerone phosphate from D-glucose
Step 2 of 4: glucose-6-phosphate isomerase (EC 5.3.1.9). Genes: pgi (CQY20_08100, A0A2A7N8Q1)
  alpha-D-glucose 6-phosphate = beta-D-fructose 6-phosphate [RHEA:11816]
Step 3 of 4: 6-phosphofructokinase (EC 2.7.1.11). Genes: CQY20_16150 (A0A2A7N0H3)
  beta-D-fructose 6-phosphate + ATP = beta-D-fructose 1,6-bisphosphate + ADP + H(+) [RHEA:16109]
Step 3 of 4: 6-phosphofructokinase (EC 2.7.1.11); tagatose-6-phosphate kinase (EC 2.7.1.144). Genes: pfkA (CQY20_03535, A0A2A7NDF0)
  beta-D-fructose 6-phosphate + ATP = beta-D-fructose 1,6-bisphosphate + ADP + H(+) [RHEA:16109]
  D-tagatofuranose 6-phosphate + ATP = D-tagatofuranose 1,6-bisphosphate + ADP + H(+) [RHEA:12420]
Step 4 of 4: fructose-bisphosphate aldolase (EC 4.1.2.13). Genes: fbaA (CQY20_21340, A0A2A7MVJ4)
  beta-D-fructose 1,6-bisphosphate = D-glyceraldehyde 3-phosphate + dihydroxyacetone phosphate [RHEA:14729]

Sub-pathway: D-glyceraldehyde 3-phosphate from glycerone phosphate
Step 1 of 1: triose-phosphate isomerase (EC 5.3.1.1). Genes: tpiA (CQY20_30615, A0A2A7MQ58)
  D-glyceraldehyde 3-phosphate = dihydroxyacetone phosphate [RHEA:18585]

Sub-pathway: pyruvate from D-glyceraldehyde 3-phosphate
Step 2 of 5: phosphoglycerate kinase (EC 2.7.2.3). Genes: pgk (CQY20_34085, A0A2A7MMC5), pgk (CQY20_33925, A0A2A7MMH5), pgk (CQY20_32760, A0A2A7MMX8), pgk (CQY20_34030, A0A2A7MMZ2), pgk (CQY20_30620, A0A2A7MNU8), pgk (CQY20_33490, A0A2A7MP97)
  (2R)-3-phosphoglycerate + ATP = (2R)-3-phospho-glyceroyl phosphate + ADP [RHEA:14801]
Step 3 of 5: phosphoglycerate mutase (2,3-diphosphoglycerate-dependent) (EC 5.4.2.11); phosphoglycerate mutase (2,3-diphosphoglycerate-independent) (EC 5.4.2.12). Genes: gpmA (CQY20_01260, A0A2A7NF38)
  (2R)-2-phosphoglycerate = (2R)-3-phosphoglycerate [RHEA:15901]
Step 4 of 5: phosphopyruvate hydratase (EC 4.2.1.11). Genes: eno (CQY20_15300, A0A2A7N1C4)
  (2R)-2-phosphoglycerate = phosphoenolpyruvate + H2O [RHEA:10164]
Step 5 of 5: pyruvate kinase (EC 2.7.1.40). Genes: pyk (CQY20_25750, A0A2A7MRT0)
  pyruvate + ATP = phosphoenolpyruvate + ADP + H(+) [RHEA:18157]

Not placed at a step:
Other members. Genes: CQY20_31835 (A0A2A7MQ24), CQY20_30260 (A0A2A7MQC2), CQY20_08505 (A0A2A7N8S4)

Pathway: glycolysis (carbohydrate degradation) in Mycolicibacterium agri.
